# Longevity regulating pathway - multiple species - Bos mutus (wild yak)
KEGG pathway bom04213
Organism: Bos mutus (wild yak) (Eukaryotes > Animals > Mammals > Artiodactyla)
Derived from the reference map by orthology, which does not show that the pathway is active here.
Class: Organismal Systems > Aging

[Interactions and regulation (reference wiring, genes placed by orthology)]
  INS activates INSR.
  INSR activates IRS1 group (IRS1, IRS2, IRS4, 138985564 [IRS3]).
  IRS1 group activates PIK3CD group (PIK3CD, PIK3CA, PIK3CB, PIK3R1, PIK3R3, PIK3R2).
  PIK3CD group activates Phosphatidylinositol-3,4,5-trisphosphate.
  Phosphatidylinositol-3,4,5-trisphosphate activates AKT3/AKT2/AKT1.
  AKT3/AKT2/AKT1 activates ADCY1 group (ADCY1, ADCY2, ADCY3, ADCY4, ADCY5, ADCY6, ADCY7, ADCY8, ADCY9).
  AKT3/AKT2/AKT1 inhibits FOXO1/FOXO3 by phosphorylation.
  AKT3/AKT2/AKT1 activates MTOR/RPTOR/AKT1S1 by phosphorylation.
  AKT3/AKT2/AKT1 indirectly activates PRKAA1 group (PRKAA1, PRKAA2, PRKAB2, PRKAB1, PRKAG1, PRKAG3, PRKAG2).
  ADCY1 group activates 3',5'-Cyclic AMP.
  3',5'-Cyclic AMP activates PRKACB/PRKACA.
  PRKACB/PRKACA inhibits FOXO1/FOXO3 by phosphorylation.
  FOXO1/FOXO3 induces expression of SOD2, CAT and ATG5.
  PRKAA1 group inhibits MTOR/RPTOR/AKT1S1.
  MTOR/RPTOR/AKT1S1 activates RPS6KB2/RPS6KB1 by phosphorylation.
  IGF1 activates IGF1R.
  IGF1R activates HRAS group (HRAS, KRAS, NRAS, 102278591 [HRAS]).
  HRAS group activates PIK3CD group.
  INS/IGF1 activates IGF1R.
  IGF1R activates IRS1 and PIK3CD group.
  IRS1 activates PIK3CD group.
  AKT3/AKT2/AKT1 inhibits FOXO3 by phosphorylation.
  AKT3/AKT2/AKT1 activates MTOR/RPTOR by phosphorylation.
  FOXO3 induces expression of SOD2/SOD1 and HSPA6 group (HSPA6, HSPA8, HSPA1L, CRYAB, 102278697 [HSPA1_6_8], 102278977 [HSPA1_6_8]).
  MTOR/RPTOR activates RPS6KB2/RPS6KB1 by phosphorylation.
  MTOR/RPTOR inhibits EIF4EBP2.
  EIF4EBP2 induces expression of SOD2/SOD1 and HSPA6 group.
  SIRT1 activates FOXO1/FOXO3.
  PRKAA1 group inhibits MTOR/RPTOR.
  HDAC1/HDAC2 indirectly inhibits SIRT1.
  INSR activates IRS1 and PIK3CD/PIK3CA/PIK3CB.
  IRS1 activates PIK3CD/PIK3CA/PIK3CB.
  PIK3CD/PIK3CA/PIK3CB activates Phosphatidylinositol-3,4,5-trisphosphate.
  RPS6KB2/RPS6KB1 inhibits FOXA2.
  FOXA2 induces expression of SOD2 and CAT.
  FOXO3 induces expression of SOD2 and CAT.
  SIRT1 activates FOXO3.

[Genes]
  PIK3CD (102274461): phosphatidylinositol 4,5-bisphosphate 3-kinase catalytic subunit delta isoform isoform X1 [K00922; EC 2.7.1.153]
  PIK3CA (102274553): phosphatidylinositol 4,5-bisphosphate 3-kinase catalytic subunit alpha isoform [K00922; EC 2.7.1.153]
  PIK3CB (102277548): phosphatidylinositol 4,5-bisphosphate 3-kinase catalytic subunit beta isoform [K00922; EC 2.7.1.153]
  PIK3R1 (102266922): phosphatidylinositol 3-kinase regulatory subunit alpha isoform X1 [K02649]
  PIK3R3 (102280296): phosphatidylinositol 3-kinase regulatory subunit gamma isoform X1 [K02649]
  PIK3R2 (102286868): phosphatidylinositol 3-kinase regulatory subunit beta [K02649]
  HRAS (102277011): GTPase HRas isoform X1 [K02833]
  102278591: GTPase HRas [K02833]
  HSPA6 (102273821): heat shock 70 kDa protein 6 [K03283]
  HSPA8 (102273898): heat shock cognate 71 kDa protein [K03283]
  102278697: heat shock 70 kDa protein 1B [K03283]
  102278977: heat shock 70 kDa protein 1B [K03283]
  HSPA1L (102285944): heat shock 70 kDa protein 1-like isoform X2 [K03283]
  CLPB (102277103): ATP-dependent Clp protease ATP-binding subunit ClpB [K03695]
  CAT (102280369): catalase [K03781; EC 1.11.1.6]
  PRKACB (102269124): cAMP-dependent protein kinase catalytic subunit beta isoform X1 [K04345; EC 2.7.11.11]
  PRKACA (102281757): LOW QUALITY PROTEIN: cAMP-dependent protein kinase catalytic subunit alpha [K04345; EC 2.7.11.11]
  AKT3 (102265427): RAC-gamma serine/threonine-protein kinase isoform X1 [K04456; EC 2.7.11.1]
  AKT2 (102275199): AKT serine/threonine kinase 2 [K04456; EC 2.7.11.1]
  AKT1 (102283212): RAC-alpha serine/threonine-protein kinase [K04456; EC 2.7.11.1]
  INS (102274400): insulin [K04526]
  INSR (102285317): insulin receptor isoform X1 [K04527; EC 2.7.10.1]
  SOD2 (102283124): superoxide dismutase 2 [K04564; EC 1.15.1.1]
  SOD1 (102279265): superoxide dismutase, Cu-Zn family [K04565; EC 1.15.1.1]
  RPS6KB2 (102271079): ribosomal protein S6 kinase beta-2 isoform X1 [K04688; EC 2.7.11.1]
  RPS6KB1 (102285710): ribosomal protein S6 kinase beta-1 isoform X1 [K04688; EC 2.7.11.1]
  IGF1R (102278105): insulin-like growth factor 1 receptor [K05087; EC 2.7.10.1]
  IGF1 (102272009): insulin-like growth factor 1 isoform X3 [K05459]
  HDAC1 (102265183): histone deacetylase 1 isoform X1 [K06067; EC 3.5.1.98]
  HDAC2 (102279602): histone deacetylase 2 [K06067; EC 3.5.1.98]
  IRS2 (138990232): insulin receptor substrate 2 [K07187]
  PRKAA1 (102265959): 5'-AMP-activated protein kinase catalytic subunit alpha-1 isoform X1 [K07198; EC 2.7.11.31]
  PRKAA2 (102270414): 5'-AMP-activated protein kinase catalytic subunit alpha-2 [K07198; EC 2.7.11.31]
  PRKAB2 (102275377): 5'-AMP-activated protein kinase subunit beta-2 [K07199]
  PRKAB1 (102278235): 5'-AMP-activated protein kinase subunit beta-1 [K07199]
  PRKAG1 (102268424): 5'-AMP-activated protein kinase subunit gamma-1 [K07200]
  PRKAG3 (102276048): 5'-AMP-activated protein kinase subunit gamma-3 isoform X5 [K07200]
  PRKAG2 (102277941): 5'-AMP-activated protein kinase subunit gamma-2 isoform X1 [K07200]
  FOXO1 (102284612): forkhead box protein O1 [K07201]
  MTOR (102281727): serine/threonine-protein kinase mTOR [K07203; EC 2.7.11.1]
  RPTOR (102285390): regulatory-associated protein of mTOR isoform X2 [K07204]
  KRAS (102286500): GTPase KRas isoform X1 [K07827]
  NRAS (102269203): GTPase NRas [K07828]
  FOXA2 (102277733): forkhead box protein A2, hepatocyte nuclear factor 3-beta [K08035]
  ADCY1 (102267116): adenylate cyclase type 1 [K08041; EC 4.6.1.1]
  ADCY2 (102274117): adenylate cyclase type 2 [K08042; EC 4.6.1.1]
  ADCY3 (102282732): adenylate cyclase type 3 [K08043; EC 4.6.1.1]
  ADCY4 (102286168): LOW QUALITY PROTEIN: adenylate cyclase type 4 [K08044; EC 4.6.1.1]
  ADCY5 (102276460): adenylate cyclase type 5 [K08045; EC 4.6.1.1]
  ADCY6 (102265325): adenylate cyclase type 6 isoform X1 [K08046; EC 4.6.1.1]
  ADCY7 (102266966): adenylate cyclase type 7 isoform X1 [K08047; EC 4.6.1.1]
  ADCY8 (102272964): adenylate cyclase type 8 isoform X1 [K08048; EC 4.6.1.1]
  ADCY9 (102285642): adenylate cyclase type 9 isoform X1 [K08049; EC 4.6.1.1]
  ATG5 (102283036): autophagy protein 5 isoform X1 [K08339]
  FOXO3 (102287014): forkhead box protein O3 isoform X1 [K09408]
  CRYAB (102284064): alpha-crystallin B chain [K09542]
  SIRT1 (102276604): sirtuin 1 [K11411; EC 2.3.1.286]
  IRS1 (102284664): insulin receptor substrate 1 [K16172]
  AKT1S1 (102264796): proline-rich AKT1 substrate 1 isoform X1 [K16184]
  138985564: insulin receptor substrate 3 [K17445]
  IRS4 (102273597): insulin receptor substrate 4 [K17446]
  EIF4EBP2 (102271743): eukaryotic translation initiation factor 4E-binding protein 2 [K18644]
